neoxanthin biosynthesis

Organism: Volvox carteri
Source: VcarteriCyc enzyme list, placed on PMN pathways by enzyme name (computationally predicted pathway/genome database)

Identifier: PWY-6809
Pathway class: C40 Carotenoid Biosynthesis
Linked pathways: violaxanthin -> violaxanthin, antheraxanthin and zeaxanthin interconversion
Expected taxonomic range: Viridiplantae
References: PMID 11029576, 11094161

Summary (from the reference record of this pathway):
Neoxanthin is an allenic xanthophyll recognized as the last product of carotenoid synthesis in green plants [PMID 11029576]. Neoxanthin is believed to play two key roles: i) it is a part of the light-harvesting complex (LHC) ii) it is a precursor to the plant growth hormone abscisic acid (ABA) [PMID 11094161]. Loss of neoxanthin in parasitic plants like Cuscuta, and its impact on LHC, is under investigations [PMID 14610095]. Neoxanthin synthase catalyzes the conversion of the di-epoxidated precursor violaxanthin into trans-neoxanthin. The enzyme has been isolated from Solanum tuberosum (potato) and Solanum lycopersicum (tomato)" [PMID 11029576].

Steps:
1. violaxanthin => trans-neoxanthin (EC 5.3.99.9; RXN1F-155)
   enzyme: neoxanthin synthase, encoded by Vocar.0011s0240
2. trans-neoxanthin => 9'-cis-neoxanthin (EC 5.2.1; RXN-8074)
   no enzyme is linked to this step in the database

Genes (1): Vocar.0011s0240
